A KEGG organism pathway
Organism: Sulfurimonas lithotrophica (Prokaryotes > Bacteria > Campylobacterota > Sulfurimonas)
Projected from a reference pathway through KEGG orthologs, so not all of it need apply to this organism.

Reaction sequence 1
Step 1: 5-Phospho-alpha-D-ribose 1-diphosphate <=> 1-(5-Phospho-D-ribosyl)-ATP. 1-(5-Phospho-D-ribosyl)-ATP + Diphosphate <=> ATP + 5-Phospho-alpha-D-ribose 1-diphosphate (R01071, EC 2.4.2.17). Catalysed by ATP phosphoribosyltransferase: FJR48_05080.
Step 2: 1-(5-Phospho-D-ribosyl)-ATP => Phosphoribosyl-AMP. 1-(5-Phospho-D-ribosyl)-ATP + H2O <=> Phosphoribosyl-AMP + Diphosphate (R04035, EC 3.6.1.31). Catalysed by phosphoribosyl-AMP cyclohydrolase / phosphoribosyl-ATP pyrophosphohydrolase: FJR48_10540.
Step 3: Phosphoribosyl-AMP => 5-(5-Phospho-D-ribosylaminoformimino)-1-(5-phosphoribosyl)-imidazole-4-carboxamide. Phosphoribosyl-AMP + H2O <=> 5-(5-Phospho-D-ribosylaminoformimino)-1-(5-phosphoribosyl)-imidazole-4-carboxamide (R04037, EC 3.5.4.19). Catalysed by phosphoribosyl-AMP cyclohydrolase / phosphoribosyl-ATP pyrophosphohydrolase: FJR48_10540.
Step 4: 5-(5-Phospho-D-ribosylaminoformimino)-1-(5-phosphoribosyl)-imidazole-4-carboxamide <=> N-(5'-Phospho-D-1'-ribulosylformimino)-5-amino-1-(5''-phospho-D-ribosyl)-4-imidazolecarboxamide (R04640, EC 5.3.1.16). Catalysed by phosphoribosylformimino-5-aminoimidazole carboxamide ribotide isomerase: hisA (FJR48_01900).
Step 5: N-(5'-Phospho-D-1'-ribulosylformimino)-5-amino-1-(5''-phospho-D-ribosyl)-4-imidazolecarboxamide => D-erythro-1-(Imidazol-4-yl)glycerol 3-phosphate. N-(5'-Phospho-D-1'-ribulosylformimino)-5-amino-1-(5''-phospho-D-ribosyl)-4-imidazolecarboxamide + L-Glutamine <=> D-erythro-1-(Imidazol-4-yl)glycerol 3-phosphate + 1-(5'-Phosphoribosyl)-5-amino-4-imidazolecarboxamide + L-Glutamate (R04558, EC 4.3.2.10). Catalysed by imidazole glycerol-phosphate synthase subunit HisF: hisF (FJR48_00080), wbuZ (FJR48_03820); imidazole glycerol-phosphate synthase subunit HisH: hisH (FJR48_01895), hisH (FJR48_03815).
Step 6: D-erythro-1-(Imidazol-4-yl)glycerol 3-phosphate => 3-(Imidazol-4-yl)-2-oxopropyl phosphate. D-erythro-1-(Imidazol-4-yl)glycerol 3-phosphate <=> 3-(Imidazol-4-yl)-2-oxopropyl phosphate + H2O (R03457, EC 4.2.1.19). Catalysed by imidazoleglycerol-phosphate dehydratase: hisB (FJR48_05830).
Step 7: 3-(Imidazol-4-yl)-2-oxopropyl phosphate <=> L-Histidinol phosphate. L-Histidinol phosphate + 2-Oxoglutarate <=> 3-(Imidazol-4-yl)-2-oxopropyl phosphate + L-Glutamate (R03243, EC 2.6.1.9). Catalysed by histidinol-phosphate aminotransferase: FJR48_02750.
Step 8: L-Histidinol phosphate => L-Histidinol. L-Histidinol phosphate + H2O <=> L-Histidinol + Orthophosphate (R03013, EC 3.1.3.15). Catalysed by histidinol-phosphatase (PHP family): FJR48_10325.
Step 9: L-Histidinol => L-Histidinal. L-Histidinol + NAD+ <=> L-Histidinal + NADH + H+ (R03012, EC 1.1.1.23). Catalysed by histidinol dehydrogenase: hisD (FJR48_08950).
Step 10: L-Histidinal => L-Histidine. L-Histidinal + H2O + NAD+ <=> L-Histidine + NADH + H+ (R01163, EC 1.1.1.23). Catalysed by histidinol dehydrogenase: hisD.

Further reactions
  L-Histidine => Urocanate. L-Histidine <=> Urocanate + Ammonia (R01168, EC 4.3.1.3). Catalysed by histidine ammonia-lyase: FJR48_10845.

The pathway described above: Histidine metabolism - Sulfurimonas lithotrophica
KEGG pathway sulg00340
Class: Metabolism > Amino acid metabolism

Modules complete in this genome
  Histidine biosynthesis, PRPP => histidine (M00026)
